Pathway: beta-Alanine metabolism - Rugamonas sp. DEMB1
KEGG pathway rug00410
Organism: Rugamonas sp. DEMB1 (Prokaryotes > Bacteria > Betaproteobacteria > Rugamonas)
Projected from a reference pathway through KEGG orthologs, so not all of it need apply to this organism.
Class: Metabolism > Metabolism of other amino acids

[Reactions]
  Propanoyl-CoA <=> Propenoyl-CoA. Electron-transferring flavoprotein + Propanoyl-CoA <=> Reduced electron-transferring flavoprotein + Propenoyl-CoA (R04432, EC 1.3.8.1). Catalysed by butyryl-CoA dehydrogenase: QC826_30000.
  3-Oxopropanoate => Acetyl-CoA. 3-Oxopropanoate + CoA + NAD+ <=> Acetyl-CoA + CO2 + NADH + H+ (R00705, EC 1.2.1.18, 1.2.1.27). Catalysed by malonate-semialdehyde dehydrogenase (acetylating) / methylmalonate-semialdehyde dehydrogenase: QC826_23710, QC826_26090.
  3-Oxopropanoate => Acetyl-CoA. 3-Oxopropanoate + CoA + NADP+ <=> Acetyl-CoA + CO2 + NADPH + H+ (R00706, EC 1.2.1.18). Catalysed by malonate-semialdehyde dehydrogenase (acetylating) / methylmalonate-semialdehyde dehydrogenase: QC826_23710, QC826_26090.
  beta-Alanine <=> 3-Oxopropanoate. beta-Alanine + 2-Oxoglutarate <=> 3-Oxopropanoate + L-Glutamate (R00908, EC 2.6.1.19). Catalysed by 4-aminobutyrate aminotransferase / (S)-3-amino-2-methylpropionate transaminase / 5-aminovalerate transaminase: QC826_01325.
  5,6-Dihydrouracil <=> 3-Ureidopropionate. 5,6-Dihydrouracil + H2O <=> 3-Ureidopropionate (R02269, EC 3.5.2.2). Catalysed by dihydropyrimidinase: hydA (QC826_23690).
  3-Ureidopropionate <=> beta-Alanine. 3-Ureidopropionate + H2O <=> beta-Alanine + CO2 + Ammonia (R00905, EC 3.5.1.6). Catalysed by beta-ureidopropionase / N-carbamoyl-L-amino-acid hydrolase: QC826_14280, QC826_23685.
  3-Aminopropanal => beta-Alanine. 3-Aminopropanal + NAD+ + H2O <=> beta-Alanine + NADH + H+ (R00904, EC 1.2.1.3). Catalysed by aldehyde dehydrogenase (NAD+): QC826_17975.
  4-Aminobutyraldehyde => 4-Aminobutanoate. 4-Aminobutyraldehyde + NAD+ + H2O <=> 4-Aminobutanoate + NADH + H+ (R02549, EC 1.2.1.3). Catalysed by aldehyde dehydrogenase (NAD+): QC826_17975.
